Propanoate metabolism - Acidianus sulfidivorans
KEGG pathway asul00640
Organism: Acidianus sulfidivorans (Prokaryotes > Archaea > Thermoproteota > Acidianus)
Genes are placed on KEGG's reference pathway by orthology. The organism may not use every step.
Class: Metabolism > Carbohydrate metabolism

Propanoyl-CoA metabolism, propanoyl-CoA => succinyl-CoA (module M00741, complete in this genome)
(1) Propanoyl-CoA => (S)-Methylmalonyl-CoA. ATP + Propanoyl-CoA + HCO3- <=> ADP + Orthophosphate + (S)-Methylmalonyl-CoA (R01859, EC 6.4.1.3). Catalysed by acetyl-CoA/propionyl-CoA carboxylase: DFR86_01825; acetyl-CoA/propionyl-CoA carboxylase: DFR86_01815; biotin carboxyl carrier protein: DFR86_01820.
(2) (S)-Methylmalonyl-CoA <=> (R)-Methylmalonyl-CoA. (R)-Methylmalonyl-CoA <=> (S)-Methylmalonyl-CoA (R02765, EC 5.1.99.1). Catalysed by methylmalonyl-CoA/ethylmalonyl-CoA epimerase: mce (DFR86_03020).
(3) (R)-Methylmalonyl-CoA <=> Succinyl-CoA (R00833, EC 5.4.99.2). Catalysed by methylmalonyl-CoA mutase, N-terminal domain: DFR86_03025; methylmalonyl-CoA mutase, C-terminal domain: DFR86_05270.

Further reactions
  Propenoyl-CoA <=> 3-Hydroxypropionyl-CoA. 3-Hydroxypropionyl-CoA <=> Propenoyl-CoA + H2O (R03045, EC 4.2.1.17). Catalysed by enoyl-CoA hydratase: DFR86_00595.
  2-Methylcitrate => (Z)-But-2-ene-1,2,3-tricarboxylate. 2-Methylcitrate <=> (Z)-But-2-ene-1,2,3-tricarboxylate + H2O (R04424, EC 4.2.1.79). Catalysed by 2-methylcitrate dehydratase: DFR86_01335.
  (2S,3R)-3-Hydroxybutane-1,2,3-tricarboxylate <=> Succinate. (2S,3R)-3-Hydroxybutane-1,2,3-tricarboxylate <=> Pyruvate + Succinate (R00409, EC 4.1.3.30). Catalysed by methylisocitrate lyase: prpB (DFR86_01340).
  Propanoyl-CoA <=> Propionyladenylate. Propionyladenylate + CoA <=> AMP + Propanoyl-CoA (R00926, EC 6.2.1.1). Catalysed by acetyl-CoA synthetase: DFR86_01030, DFR86_01060, acs (DFR86_07800), DFR86_10435, DFR86_00565, acs (DFR86_04390).
  Propionyladenylate <=> Propanoate. ATP + Propanoate <=> Diphosphate + Propionyladenylate (R01354, EC 6.2.1.1). Catalysed by acetyl-CoA synthetase: DFR86_01030, DFR86_01060, acs, DFR86_10435, DFR86_00565.
  Propanoate <=> Propanoyl-CoA. ATP + Propanoate + CoA <=> ADP + Orthophosphate + Propanoyl-CoA (R00920, EC 6.2.1.13). Catalysed by acetate---CoA ligase (ADP-forming): DFR86_01605.
  Propanoyl-CoA => 2-Oxobutanoate. 2 Oxidized ferredoxin + 2-Oxobutanoate + CoA <=> 2 Reduced ferredoxin + Propanoyl-CoA + CO2 + 2 H+ (R01199, EC 1.2.7.1). Catalysed by pyruvate ferredoxin oxidoreductase alpha subunit: DFR86_00505; pyruvate ferredoxin oxidoreductase beta subunit: DFR86_11215, DFR86_00500; pyruvate ferredoxin oxidoreductase delta subunit: DFR86_00510, DFR86_11205; pyruvate ferredoxin oxidoreductase gamma subunit: DFR86_11200, DFR86_00515.
  Enzyme N6-(dihydrolipoyl)lysine => Enzyme N6-(lipoyl)lysine. Enzyme N6-(dihydrolipoyl)lysine + NAD+ <=> Enzyme N6-(lipoyl)lysine + NADH + H+ (R07618, EC 1.8.1.4). Catalysed by dihydrolipoyl dehydrogenase: DFR86_05440, DFR86_01885, DFR86_10740, DFR86_08380.
  beta-Alanine <=> 3-Oxopropanoate. beta-Alanine + 2-Oxoglutarate <=> 3-Oxopropanoate + L-Glutamate (R00908, EC 2.6.1.19). Catalysed by 4-aminobutyrate aminotransferase: DFR86_11365.
  Acetyl-CoA => Malonyl-CoA. ATP + Acetyl-CoA + HCO3- <=> ADP + Orthophosphate + Malonyl-CoA (R00742, EC 6.4.1.2). Catalysed by acetyl-CoA/propionyl-CoA carboxylase: DFR86_01825; acetyl-CoA/propionyl-CoA carboxylase: DFR86_01815; biotin carboxyl carrier protein: DFR86_01820.
  Succinate <=> Succinyl-CoA. ATP + Succinate + CoA <=> ADP + Orthophosphate + Succinyl-CoA (R00405, EC 6.2.1.5). Catalysed by succinyl-CoA synthetase alpha subunit: sucD (DFR86_10135); succinyl-CoA synthetase beta subunit: DFR86_10130.

Compounds on the reference map, across all species
Acetyl-CoA; Succinate; Thiamin diphosphate; Malonyl-CoA; Succinyl-CoA; beta-Alanine; Propanoyl-CoA; 2-Oxobutanoate; Glycerone phosphate; Propanoate; (S)-Lactate; 3-Oxopropanoate; (S)-Lactaldehyde; Propanal; Acrylic acid; Methylglyoxal; Propane-1,2-diol; (S)-Methylmalonyl-CoA; Propynoate; Lactoyl-CoA; Propenoyl-CoA; 3-Hydroxypropanoate; (R)-Methylmalonyl-CoA; Methylmalonate; 2-Methylcitrate; beta-Alanyl-CoA; Propanoyl phosphate; (Z)-But-2-ene-1,2,3-tricarboxylate; (2S,3R)-3-Hydroxybutane-1,2,3-tricarboxylate; Hydroxyacetone; 3-Hydroxypropionyl-CoA; Propane-1-ol; Propionyladenylate; 2-Hydroxybutanoic acid; 3-Oxopropionyl-CoA; (S)-Methylmalonate semialdehyde; Enzyme N6-(lipoyl)lysine; Enzyme N6-(dihydrolipoyl)lysine; 2-(alpha-Hydroxypropyl)thiamine diphosphate; Enzyme N6-(S-propyldihydrolipoyl)lysine; 2-Methyl-trans-aconitate

Modules complete in this genome
  Propanoyl-CoA metabolism, propanoyl-CoA => succinyl-CoA (M00741)
  Methylcitrate cycle (M00982)

Related pathways
  Glycolysis / Gluconeogenesis; Citrate cycle (TCA cycle); Glycine, serine and threonine metabolism; Cysteine and methionine metabolism; Valine, leucine and isoleucine degradation; beta-Alanine metabolism; Pyruvate metabolism; C5-Branched dibasic acid metabolism; Pantothenate and CoA biosynthesis
